Organism: Streptomyces himalayensis subsp. aureolus. Proteins placed by automatic annotation (unreviewed entries).

Member: 6-carboxytetrahydropterin synthase (EC 4.1.2.50). Genes: H1V43_30675 (A0A7W2D6N6)
  7,8-dihydroneopterin 3'-triphosphate + H2O = 6-carboxy-5,6,7,8-tetrahydropterin + triphosphate + acetaldehyde + 2 H(+) [RHEA:27966]

Pathway: 7-cyano-7-deazaguanine biosynthesis (purine metabolism) in Streptomyces himalayensis subsp. aureolus.
